Eicosanoid ligand-binding receptors

Organism: Sus scrofa
Source: Reactome R-SSC-391903

Inferred computationally, by protein orthology, from the curated human pathway; names of forms and residue numbers follow that pathway's proteins.

References, PMID: 15001665, 12615958, 7938166

Parent pathway: Class A/1 (Rhodopsin-like receptors)
Child pathways:
- Leukotriene receptors
- Prostanoid ligand receptors

Genes (sub-pathways included) (11): CYSLTR1, GPR17, LTB4R, LTB4R2, PTGDR, PTGER1, PTGER2, PTGER4, PTGFR, PTGIR, TBXA2R